Organism: Lactococcus cremoris. Proteins placed by automatic annotation (unreviewed entries).

Sub-pathway: FMN from riboflavin (ATP route)
Step 1 of 1: riboflavin kinase (EC 2.7.1.26); FAD synthase (EC 2.7.7.2). Genes: ribC (AB996_1290, Q5WPQ3)
  riboflavin + ATP = FMN + ADP + H(+) [RHEA:14357]
  FMN + ATP + H(+) = FAD + diphosphate [RHEA:17237]

Pathway: FMN biosynthesis (cofactor biosynthesis) in Lactococcus cremoris.
